Organism: Durio zibethinus
Source: MapMan bin assignment (PLAZA 5.0)

Amino acid transporter (13):
Duzib248G0589, Duzib041G0343, Duzib147G1582, Duzib132G0938, Duzib041G0672, Duzib268G1071, Duzib213G0246, Duzib052G1165, Duzib116G0336, Duzib150G0659, Duzib093G0010, Duzib116G0795, Duzib093G1094

Amino acid transporter (18):
Duzib041G0074, Duzib041G0108, Duzib052G0151, Duzib093G1156, Duzib116G0188, Duzib132G0828, Duzib132G1216, Duzib147G0110, Duzib147G0150, Duzib147G1222, Duzib187G1234, Duzib205G1454, Duzib248G0654, Duzib248G1461, Duzib251G0579, Duzib251G0834, Duzib264G1283, Duzib268G1697

Proline transporter (2):
Duzib106G0184, Duzib114G0362

Amino acid transporter (4):
Duzib093G1014 Duzib132G0143 Duzib147G1088 Duzib248G0393

Auxin transporter (10):
Duzib128G1844, Duzib132G0543, Duzib114G0904, Duzib106G0397, Duzib052G0421, Duzib093G0108, Duzib093G2219, Duzib041G0737, Duzib248G1244, Duzib128G1864

Gamma-aminobutyric acid transporter (6):
Duzib068G0920, Duzib128G1984, Duzib138G1591, Duzib168G1981, Duzib170G0563, Duzib205G1351

Transporter (19):
Duzib211G0270, Duzib116G0701, Duzib251G0744, Duzib264G0577, Duzib251G0620, Duzib128G1117, Duzib133G0330, Duzib093G1924, Duzib093G1386, Duzib138G0889, Duzib128G1058, Duzib128G1042, Duzib114G0694, Duzib106G1167, Duzib147G0721, Duzib160G0671, Duzib114G0099, Duzib268G0750, Duzib151G0325

MapMan bin: Solute transport > carrier-mediated transport > APC superfamily > AAAP family
Identifier: 24.2.3.4
Parent bin: Solute transport > carrier-mediated transport > APC superfamily
Child terms with annotated genes: Solute transport > carrier-mediated transport > APC superfamily > AAAP family > amino acid transporter (AAP) (13); Solute transport > carrier-mediated transport > APC superfamily > AAAP family > amino acid transporter (LHT) (18); Solute transport > carrier-mediated transport > APC superfamily > AAAP family > proline transporter (ProT) (2); Solute transport > carrier-mediated transport > APC superfamily > AAAP family > amino acid transporter (ANT) (4); Solute transport > carrier-mediated transport > APC superfamily > AAAP family > auxin transporter (AUX/LAX) (10); Solute transport > carrier-mediated transport > APC superfamily > AAAP family > gamma-aminobutyric acid transporter (GAT) (6); Solute transport > carrier-mediated transport > APC superfamily > AAAP family > solute transporter (AAAP) (19)
